MapMan bin: Photosynthesis > photophosphorylation > photosystem II > photosynthetic acclimation > non-photochemical quenching (NPQ)
Species: Lactuca sativa
Database: MapMan bin assignment (PLAZA 5.0)
Identifier: 1.1.1.5.3
Parent bin: Photosynthesis > photophosphorylation > photosystem II > photosynthetic acclimation
Child terms with annotated genes: Photosynthesis > photophosphorylation > photosystem II > photosynthetic acclimation > non-photochemical quenching (NPQ) > qE/qZ-type quenching (11); Photosynthesis > photophosphorylation > photosystem II > photosynthetic acclimation > non-photochemical quenching (NPQ) > qH-type antenna quenching (4)

Photosynthesis > photophosphorylation > photosystem II > photosynthetic acclimation > non-photochemical quenching (NPQ) > qE/qZ-type quenching (11):
- Lsat_1_v5_gn_2_65020
- Lsat_1_v5_gn_2_65060
- Lsat_1_v5_gn_2_65120
- Lsat_1_v5_gn_2_65180
- Lsat_1_v5_gn_2_65200
- Lsat_1_v5_gn_2_65240
- Lsat_1_v5_gn_3_90761
- Lsat_1_v5_gn_6_35480
- Lsat_1_v5_gn_7_57180
- Lsat_1_v5_gn_7_62281
- Lsat_1_v5_gn_9_111181

Photosynthesis > photophosphorylation > photosystem II > photosynthetic acclimation > non-photochemical quenching (NPQ) > qH-type antenna quenching (4):
- Lsat_1_v5_gn_5_149640
- Lsat_1_v5_gn_8_116220
- Lsat_1_v5_gn_1_77640
- Lsat_1_v5_gn_7_109080
